Organism: Zea mays
Source: MapMan bin assignment (MapMan store resource 537)

Genes assigned to this bin (3):
- LOC100282090 (IN2-1 protein)
- LOC100282747 (uncharacterized LOC100282747)
- LOC542388 (safener induced 1)

MapMan bin: Redox homeostasis > glutathione-based redox regulation > glutathione S-transferase activities > class lambda glutathione S-transferase
Identifier: 10.3.3.5
Parent bin: Redox homeostasis > glutathione-based redox regulation > glutathione S-transferase activities
